A KEGG organism pathway
Organism: Shewanella japonica (Prokaryotes > Bacteria > other Gammaproteobacteria > Shewanella)
Projected from a reference pathway through KEGG orthologs, so not all of it need apply to this organism.

Reaction sequence 1
Step 1: Oxaloacetate => Phosphoenolpyruvate. ATP + Oxaloacetate <=> ADP + Phosphoenolpyruvate + CO2 (R00341, EC 4.1.1.49). Catalysed by phosphoenolpyruvate carboxykinase (ATP): SJ2017_4040.
Step 2: Phosphoenolpyruvate <=> 2-Phospho-D-glycerate. 2-Phospho-D-glycerate <=> Phosphoenolpyruvate + H2O (R00658, EC 4.2.1.11). Catalysed by enolase 1/2/3: SJ2017_3107.
Step 3: 2-Phospho-D-glycerate <=> 3-Phospho-D-glycerate (R01518, EC 5.4.2.12). Catalysed by 2,3-bisphosphoglycerate-independent phosphoglycerate mutase: SJ2017_4149.
Step 4: 3-Phospho-D-glycerate <=> 3-Phospho-D-glyceroyl phosphate. ATP + 3-Phospho-D-glycerate <=> ADP + 3-Phospho-D-glyceroyl phosphate (R01512, EC 2.7.2.3). Catalysed by phosphoglycerate kinase: SJ2017_3376.
Step 5: 3-Phospho-D-glyceroyl phosphate <=> D-Glyceraldehyde 3-phosphate. D-Glyceraldehyde 3-phosphate + Orthophosphate + NAD+ <=> 3-Phospho-D-glyceroyl phosphate + NADH + H+ (R01061, EC 1.2.1.12). Catalysed by glyceraldehyde 3-phosphate dehydrogenase (phosphorylating): SJ2017_2040, SJ2017_2042.
Step 6: D-Glyceraldehyde 3-phosphate <=> Glycerone phosphate (R01015, EC 5.3.1.1). Catalysed by triosephosphate isomerase (TIM): SJ2017_3166.
Step 7: Glycerone phosphate + D-Glyceraldehyde 3-phosphate <=> D-Fructose 1,6-bisphosphate. D-Fructose 1,6-bisphosphate <=> Glycerone phosphate + D-Glyceraldehyde 3-phosphate (R01068, EC 4.1.2.13). Catalysed by fructose-bisphosphate aldolase, class II: SJ2017_3375.
Step 8: D-Fructose 1,6-bisphosphate => D-Fructose 6-phosphate. D-Fructose 1,6-bisphosphate + H2O <=> D-Fructose 6-phosphate + Orthophosphate (R00762, EC 3.1.3.11). Catalysed by fructose-1,6-bisphosphatase I: SJ2017_0702.

Reaction sequence 2
Step 1: Pyruvate + Thiamin diphosphate => 2-(alpha-Hydroxyethyl)thiamine diphosphate. Pyruvate + Thiamin diphosphate <=> 2-(alpha-Hydroxyethyl)thiamine diphosphate + CO2 (R00014, EC 1.2.4.1). Catalysed by pyruvate dehydrogenase E1 component: SJ2017_0414.
Step 2: 2-(alpha-Hydroxyethyl)thiamine diphosphate + Enzyme N6-(lipoyl)lysine <=> [Dihydrolipoyllysine-residue acetyltransferase] S-acetyldihydrolipoyllysine + Thiamin diphosphate (R03270, EC 1.2.4.1). Catalysed by pyruvate dehydrogenase E1 component: SJ2017_0414.
Step 3: [Dihydrolipoyllysine-residue acetyltransferase] S-acetyldihydrolipoyllysine <=> Acetyl-CoA + Enzyme N6-(dihydrolipoyl)lysine. Acetyl-CoA + Enzyme N6-(dihydrolipoyl)lysine <=> CoA + [Dihydrolipoyllysine-residue acetyltransferase] S-acetyldihydrolipoyllysine (R02569, EC 2.3.1.12). Catalysed by pyruvate dehydrogenase E2 component (dihydrolipoyllysine-residue acetyltransferase): SJ2017_0415.
* Alternative to steps 1-3: Pyruvate => Acetyl-CoA. Pyruvate + CoA + NAD+ <=> Acetyl-CoA + CO2 + NADH + H+ (R00209, EC 1.2.1.104). Catalysed by pyruvate dehydrogenase E1 component: SJ2017_0414; dihydrolipoyl dehydrogenase: SJ2017_0416; pyruvate dehydrogenase E2 component (dihydrolipoyllysine-residue acetyltransferase): SJ2017_0415.
Step 4: Enzyme N6-(dihydrolipoyl)lysine <=> Enzyme N6-(lipoyl)lysine. Enzyme N6-(dihydrolipoyl)lysine + NAD+ <=> Enzyme N6-(lipoyl)lysine + NADH + H+ (R07618, EC 1.8.1.4). Catalysed by dihydrolipoyl dehydrogenase: SJ2017_0416.

Reaction sequence 3 (genes listed for only part of it)
Step 1: alpha-D-Glucose => alpha-D-Glucose 6-phosphate. Reaction R01786 or R02189 or R09085. No gene is listed for this step.
Step 2: alpha-D-Glucose 6-phosphate <=> D-Fructose 6-phosphate (R13199, EC 5.3.1.9). Catalysed by glucose-6-phosphate isomerase: SJ2017_1263.
Step 3: D-Fructose 6-phosphate => D-Fructose 1,6-bisphosphate. Reaction R00756 or R05805. No gene is listed for this step.
Step 4: D-Fructose 1,6-bisphosphate <=> Glycerone phosphate + D-Glyceraldehyde 3-phosphate. Reaction R01068 (SJ2017_3375), as in step 7 of reaction sequence 1.
Step 5: Glycerone phosphate <=> D-Glyceraldehyde 3-phosphate. Reaction R01015 (SJ2017_3166), as in step 6 of reaction sequence 1.
Step 6: D-Glyceraldehyde 3-phosphate <=> 3-Phospho-D-glyceroyl phosphate. Reaction R01061 (SJ2017_2040, SJ2017_2042), as in step 5 of reaction sequence 1.
Step 7: 3-Phospho-D-glyceroyl phosphate <=> 3-Phospho-D-glycerate. Reaction R01512 (SJ2017_3376), as in step 4 of reaction sequence 1.
Step 8: 3-Phospho-D-glycerate <=> 2-Phospho-D-glycerate. Reaction R01518 (SJ2017_4149), as in step 3 of reaction sequence 1.
Step 9: 2-Phospho-D-glycerate <=> Phosphoenolpyruvate. Reaction R00658 (SJ2017_3107), as in step 2 of reaction sequence 1.
Step 10: Phosphoenolpyruvate => Pyruvate. ATP + Pyruvate <=> ADP + Phosphoenolpyruvate (R00200, EC 2.7.1.40). Catalysed by pyruvate kinase: SJ2017_1965.

Further reactions
* alpha-D-Glucose <=> beta-D-Glucose (R01602, EC 5.1.3.3). Catalysed by aldose 1-epimerase: SJ2017_0499.
* alpha-D-Glucose 6-phosphate <=> beta-D-Glucose 6-phosphate (R02739, EC 5.1.3.15, 5.3.1.9). Catalysed by glucose-6-phosphate 1-epimerase: SJ2017_2329; glucose-6-phosphate isomerase: SJ2017_1263.
* alpha-D-Glucose 6-phosphate <=> beta-D-Fructose 6-phosphate (R02740, EC 5.3.1.9). Catalysed by glucose-6-phosphate isomerase: SJ2017_1263.
* Pyruvate <=> Phosphoenolpyruvate. ATP + Pyruvate + H2O <=> AMP + Phosphoenolpyruvate + Orthophosphate (R00199, EC 2.7.9.2). Catalysed by pyruvate, water dikinase: SJ2017_2319.
* Acetate => Acetyl-CoA. ATP + Acetate + CoA <=> AMP + Diphosphate + Acetyl-CoA (R00235, EC 6.2.1.1). Catalysed by acetyl-CoA synthetase: SJ2017_1674.
* Ethanol <=> Acetaldehyde. Ethanol + NAD+ <=> Acetaldehyde + NADH + H+ (R00754, EC 1.1.1.1). Catalysed by S-(hydroxymethyl)glutathione dehydrogenase / alcohol dehydrogenase: SJ2017_4194; acetaldehyde dehydrogenase / alcohol dehydrogenase: SJ2017_1975; alcohol dehydrogenase: SJ2017_2900.
* D-Glucose 1-phosphate <=> alpha-D-Glucose 6-phosphate (R00959, EC 5.4.2.2). Catalysed by phosphoglucomutase: SJ2017_1989.
* D-Glucose => alpha-D-Glucose 6-phosphate. Protein N(pi)-phospho-L-histidine + D-Glucose <=> Protein histidine + alpha-D-Glucose 6-phosphate (R02738, EC 2.7.1.199). Catalysed by sugar PTS system EIIA component: SJ2017_2235; glucose PTS system EIICB or EIICBA component: SJ2017_1396.
* Salicin => Salicin 6-phosphate. Protein N(pi)-phospho-L-histidine + Salicin <=> Protein histidine + Salicin 6-phosphate (R04394, EC 2.7.1.-). Catalysed by sugar PTS system EIIA component: SJ2017_2235.
* Arbutin => Arbutin 6-phosphate. Protein N(pi)-phospho-L-histidine + Arbutin <=> Protein histidine + Arbutin 6-phosphate (R05132, EC 2.7.1.-). Catalysed by sugar PTS system EIIA component: SJ2017_2235.

The pathway described above: Glycolysis / Gluconeogenesis - Shewanella japonica
KEGG pathway sja00010
Class: Metabolism > Carbohydrate metabolism

Glycolysis is the process of converting glucose into pyruvate and generating small amounts of ATP (energy) and NADH (reducing power). It is a central pathway that produces important precursor metabolites: six-carbon compounds of glucose-6P and fructose-6P and three-carbon compounds of glycerone-P, glyceraldehyde-3P, glycerate-3P, phosphoenolpyruvate, and pyruvate. Acetyl-CoA, another important precursor metabolite, is produced by oxidative decarboxylation of pyruvate. When the enzyme genes of this pathway are examined in completely sequenced genomes, the reaction steps of three-carbon compounds from glycerone-P to pyruvate form a conserved core module, which is found in almost all organisms and which sometimes contains operon structures in bacterial genomes. Gluconeogenesis is a synthesis pathway of glucose from noncarbohydrate precursors. It is essentially a reversal of glycolysis with minor variations of alternative paths.

Modules complete in this genome
* Glycolysis, core module involving three-carbon compounds (M00002)
* Gluconeogenesis, oxaloacetate => fructose-6P (M00003)
* Pyruvate oxidation, pyruvate => acetyl-CoA (M00307)
